Organism: Musa acuminata
Source: MapMan bin assignment (PLAZA 5.0)

Component (2):
Ma04_g34970, Ma05_g02680

Component (3):
Ma08_g25220, Ma04_g09730, Ma05_g24890

Component (3):
Ma11_g21190, Ma11_g14930, Ma02_g00770

Component (2):
Ma10_g08380, Ma11_g06980

Component (2):
Ma02_g06920 Ma11_g07840

Component (2):
Ma05_g19330, Ma10_g23520

Component (3):
Ma03_g20980, Ma05_g25540, Ma08_g18100

MapMan bin: RNA processing > pre-mRNA splicing > U1/U2/U4/U5-associated Sm accessory ribonucleoprotein complex
Identifier: 16.2.2
Parent bin: RNA processing > pre-mRNA splicing
Child terms with annotated genes: RNA processing > pre-mRNA splicing > U1/U2/U4/U5-associated Sm accessory ribonucleoprotein complex > component Sm-B (2); RNA processing > pre-mRNA splicing > U1/U2/U4/U5-associated Sm accessory ribonucleoprotein complex > component Sm-D1 (3); RNA processing > pre-mRNA splicing > U1/U2/U4/U5-associated Sm accessory ribonucleoprotein complex > component Sm-D2 (3); RNA processing > pre-mRNA splicing > U1/U2/U4/U5-associated Sm accessory ribonucleoprotein complex > component Sm-D3 (2); RNA processing > pre-mRNA splicing > U1/U2/U4/U5-associated Sm accessory ribonucleoprotein complex > component Sm-E (2); RNA processing > pre-mRNA splicing > U1/U2/U4/U5-associated Sm accessory ribonucleoprotein complex > component Sm-F (2); RNA processing > pre-mRNA splicing > U1/U2/U4/U5-associated Sm accessory ribonucleoprotein complex > component Sm-G (3)
